Alpha-ribazole biosynthesis in Oleispira antarctica RB-8

Class: Nucleoside biosynthesis. Proteins placed by automatic annotation (unreviewed entries).

Sub-pathway: alpha-ribazole from 5,6-dimethylbenzimidazole
Step 1 of 2: nicotinate-nucleotide--dimethylbenzimidazole phosphoribosyltransferase (EC 2.4.2.21). Genes: cobT (OLEAN_C29830, R4YUW5)
  5,6-dimethylbenzimidazole + nicotinate beta-D-ribonucleotide = alpha-ribazole 5'-phosphate + nicotinate + H(+) [RHEA:11196]
